# Cell wall organisation > pectin > modification and degradation > pectin-dependent cell adhesion > fucosyl transferase (ESMD)

Organism: Glycine max
Source: MapMan bin assignment (MapMan store resource 533)

Genes assigned to this bin (6):
LOC100784797 LOC100786673 LOC100788348 LOC100790094 LOC100798502 LOC100812590

Identifier: 21.3.5.5.3
Parent bin: Cell wall organisation > pectin > modification and degradation > pectin-dependent cell adhesion
